A KEGG organism pathway
Organism: Streptomyces drozdowiczii (Prokaryotes > Bacteria > Actinomycetota > Streptomyces)
Derived from the reference map by orthology, which does not show that the pathway is active here.

Reactions:
  Homogentisate => 4-Maleylacetoacetate. Homogentisate + Oxygen <=> 4-Maleylacetoacetate (R02519, EC 1.13.11.5). Catalysed by homogentisate 1,2-dioxygenase: hmgA (NEH16_25450).
  4-Fumarylacetoacetate => Fumarate + Acetoacetate. Acetoacetate + Fumarate <=> 4-Fumarylacetoacetate + H2O (R01364, EC 3.7.1.2). Catalysed by fumarylacetoacetase: fahA (NEH16_13140), fahA (NEH16_28160).
  Acrylamide => Acrylic acid. Acrylic acid + Ammonia <=> Acrylamide + H2O (R05551, EC 3.5.1.4). Catalysed by amidase: NEH16_04495, NEH16_30330.
  2-Phenylacetamide => Phenylacetic acid. 2-Phenylacetamide + H2O <=> Phenylacetic acid + Ammonia (R02540, EC 3.5.1.4). Catalysed by amidase: NEH16_04495, NEH16_30330.

Name of this pathway: Styrene degradation - Streptomyces drozdowiczii
KEGG pathway sdrz00643
Class: Metabolism > Xenobiotics biodegradation and metabolism
